Organism: Lawsonibacter faecis. Proteins placed by automatic annotation (unreviewed entries).

Sub-pathway: CDP-diacylglycerol from sn-glycerol 3-phosphate
Step 3 of 3: phosphatidate cytidylyltransferase (EC 2.7.7.41). Genes: H8S62_02935 (A0A8J6JIR7)
  a 1,2-diacyl-sn-glycero-3-phosphate + CTP + H(+) = a CDP-1,2-diacyl-sn-glycerol + diphosphate [RHEA:16229]

Pathway: CDP-diacylglycerol biosynthesis (phospholipid metabolism) in Lawsonibacter faecis.
